Ubiquinone and other terpenoid-quinone biosynthesis in Klebsiella pneumoniae ERR2221115
Subsystem of AGORA2 Klebsiella pneumoniae ERR2221115, a genome-scale metabolic model of Klebsiella pneumoniae ERR2221115, version 2.01. It holds 22 reactions and 16 genes.
Reactions are grouped by the subsystem they have in other AGORA2 strains.

reaction | equation | compartment | EC | gene rule | PMID
oxidoreductase | 2-Octaprenyl-3-methyl-6-methoxy-1,4-benzoquinone + NADPH + O2 → H2O + NADP+ + 2-Octaprenyl-3-methyl-5-hydroxy-6-methoxy-1,4-benzoquinone | cytoplasm | 1.14.13.- | ERR2221115.contigs.RAST.CDS.1632 | -
3-demethylubiquinone-9 3-o-methyltransferase | S-Adenosyl-L-methionine + 2-Octaprenyl-3-methyl-5-hydroxy-6-methoxy-1,4-benzoquinone ⇌ S-Adenosyl-L-homocysteine + Ubiquinone-8 | cytoplasm | 2.1.1.64 | ERR2221115.contigs.RAST.CDS.5003 | -
Chorismate pyruvate lyase | chorismate → 4-hydroxybenzoate + Pyruvate | cytoplasm | 4.1.3.40 | ERR2221115.contigs.RAST.CDS.593 | -
Hydroxybenzoate octaprenyltransferase | 4-hydroxybenzoate + all-trans-Octaprenyl diphosphate → 3-Octaprenyl-4-hydroxybenzoate + Diphosphate | cytoplasm | 2.5.1.39 | ERR2221115.contigs.RAST.CDS.594 | -
Octaprenyl-hydroxybenzoate decarboxylase | 3-Octaprenyl-4-hydroxybenzoate + H+ → 2-Octaprenylphenol + CO2 | cytoplasm | 4.1.1.- | ERR2221115.contigs.RAST.CDS.2487 or ERR2221115.contigs.RAST.CDS.3176 or ERR2221115.contigs.RAST.CDS.4940 | -
R04987 | 2-Octaprenylphenol + H+ + NADPH + O2 → 2-Octaprenyl-6-hydroxyphenol + H2O + NADP+ | cytoplasm | 1.14.13.- | ERR2221115.contigs.RAST.CDS.2494 | -
2-octaprenyl-6-hydroxyphenol methylase | 2-Octaprenyl-6-hydroxyphenol + S-Adenosyl-L-methionine → 2-Octaprenyl-6-methoxyphenol + S-Adenosyl-L-homocysteine + H+ | cytoplasm | 2.1.1.222, 2.1.1.64 | ERR2221115.contigs.RAST.CDS.5003 | -
2-octaprenyl-6-methoxyphenol hydroxylase | 2-Octaprenyl-6-methoxyphenol + O2 → 2-Octaprenyl-6-methoxy-1,4-benzoquinone + H2O | cytoplasm | 1.14.13.- | ERR2221115.contigs.RAST.CDS.2939 | -
2-octaprenyl-6-methoxyphenol hydroxylase (anaerobic) | 2-Octaprenyl-6-methoxyphenol + 2 ATP + 3 H2O + NAD+ → 2-Octaprenyl-6-methoxy-1,4-benzoquinol + 2 ADP + 3 H+ + NADH + 2 phosphate | cytoplasm | 1.14.13.- | - | -
2-Octaprenyl-6-methoxy-benzoquinol methylase | 2-Octaprenyl-6-methoxy-1,4-benzoquinol + S-Adenosyl-L-methionine → 2-Octaprenyl-3-methyl-6-methoxy- 1,4-benzoquinol + S-Adenosyl-L-homocysteine + H+ | cytoplasm | 2.1.1.201 | - | -
2-Octaprenyl-3-methyl-6-methoxy-1,4-benzoquinol hydroxylase (anaerobic) | 2-Octaprenyl-3-methyl-6-methoxy- 1,4-benzoquinol + 2 ATP + 3 H2O + NAD+ → 2-Octaprenyl-3-methyl-5-hydroxy-6-methoxy-1,4-benzoquinol + 2 ADP + 3 H+ + NADH + 2 phosphate | cytoplasm | 1.14.13.- | - | -
3-Dimethylubiquinonol 3-methyltransferase | 2-Octaprenyl-3-methyl-5-hydroxy-6-methoxy-1,4-benzoquinol + S-Adenosyl-L-methionine → S-Adenosyl-L-homocysteine + H+ + Ubiquinol-8 | cytoplasm | 2.1.1.64 | - | -
2-Octaprenylphenol hydroxylase (anaerobic) | 2-Octaprenylphenol + 2 ATP + 3 H2O + NAD+ → 2-Octaprenyl-6-hydroxyphenol + 2 ADP + 3 H+ + NADH + 2 phosphate | cytoplasm | - | - | -
isochorismate synthase | chorismate ⇌ Isochorismate | cytoplasm | 5.4.99.6 | ERR2221115.contigs.RAST.CDS.4980 or ERR2221115.contigs.RAST.CDS.1711 or ERR2221115.contigs.RAST.CDS.4980 | -
2-succinyl-5-enolpyruvyl-6-hydroxy-3-cyclohexene-1-carboxylic-acid synthase | 2-Oxoglutarate + H+ + Isochorismate → 2-Succinyl-5-enolpyruvyl-6-hydroxy-3-cyclohexene-1-carboxylate + CO2 | cytoplasm | 2.2.1.9 | ERR2221115.contigs.RAST.CDS.4981 | -
2-succinyl-6-hydroxy-2,4-cyclohexadiene-1-carboxylate synthase | 2-Succinyl-5-enolpyruvyl-6-hydroxy-3-cyclohexene-1-carboxylate → 2-Succinyl-6-hydroxy-2,4-cyclohexadiene-1-carboxylate + Pyruvate | cytoplasm | 4.2.99.20 | ERR2221115.contigs.RAST.CDS.4982 | -
O-succinylbenzoate-CoA synthase | 2-Succinyl-6-hydroxy-2,4-cyclohexadiene-1-carboxylate → H2O + o-Succinylbenzoate | cytoplasm | 4.2.1.- | ERR2221115.contigs.RAST.CDS.4984 | -
o-succinylbenzoate-CoA ligase | ATP + CoA + o-Succinylbenzoate → AMP + Diphosphate + O-Succinylbenzoyl-CoA | cytoplasm | 6.2.1.26 | ERR2221115.contigs.RAST.CDS.4985 | -
1,4-dihydroxy-2-naphthoyl-CoA synthase | H+ + O-Succinylbenzoyl-CoA → 1,4-Dihydroxy-2-naphthoyl-CoA + H2O | cytoplasm | - | ERR2221115.contigs.RAST.CDS.4983 | -
naphthoate synthase | O-Succinylbenzoyl-CoA → CoA + 1,4-Dihydroxy-2-naphthoate | cytoplasm | 4.1.3.36 | ERR2221115.contigs.RAST.CDS.4983 | -
1,4-dihydroxy-2-naphthoate octaprenyltransferase | 1,4-Dihydroxy-2-naphthoate + H+ + all-trans-Octaprenyl diphosphate → 2-Demethylmenaquinol 8 + CO2 + Diphosphate | cytoplasm | 2.5.1.74 | - | -
S-adenosylmethione:2-demthylmenaquinole methyltransferase (menaquinone 8) | 2-Demethylmenaquinol 8 + S-Adenosyl-L-methionine → S-Adenosyl-L-homocysteine + H+ + Menaquinol 8 | cytoplasm | 2.1.1.163 | - | -